Organism: Polaromonas vacuolata. Proteins placed by automatic annotation (unreviewed entries).

Sub-pathway: (S)-tetrahydrodipicolinate from L-aspartate
Step 1 of 4: aspartate kinase (EC 2.7.2.4). Genes: HC248_01140 (A0A6H2H7W3)
  L-aspartate + ATP = 4-phospho-L-aspartate + ADP [RHEA:23776]
Step 2 of 4: aspartate-semialdehyde dehydrogenase (EC 1.2.1.11). Genes: asd (HC248_00944, A0A6H2H706)
  L-aspartate 4-semialdehyde + phosphate + NADP(+) = 4-phospho-L-aspartate + NADPH + H(+) [RHEA:24284]
Step 3 of 4: 4-hydroxy-tetrahydrodipicolinate synthase (EC 4.3.3.7). Genes: dapA (HC248_02026, A0A6H2HB65)
  L-aspartate 4-semialdehyde + pyruvate = (2S,4S)-4-hydroxy-2,3,4,5-tetrahydrodipicolinate + H2O + H(+) [RHEA:34171]
Step 4 of 4: 4-hydroxy-tetrahydrodipicolinate reductase (EC 1.17.1.8). Genes: dapB (HC248_00238, A0A6H2H554)
  (S)-2,3,4,5-tetrahydrodipicolinate + NADP(+) + H2O = (2S,4S)-4-hydroxy-2,3,4,5-tetrahydrodipicolinate + NADPH + H(+) [RHEA:35331]
  (S)-2,3,4,5-tetrahydrodipicolinate + NAD(+) + H2O = (2S,4S)-4-hydroxy-2,3,4,5-tetrahydrodipicolinate + NADH + H(+) [RHEA:35323]

Sub-pathway: LL-2,6-diaminopimelate from (S)-tetrahydrodipicolinate (succinylase route)
Step 1 of 3: 2,3,4,5-tetrahydropyridine-2,6-dicarboxylate N-succinyltransferase (EC 2.3.1.117). Genes: dapD (HC248_01663, A0A6H2H910)
  (S)-2,3,4,5-tetrahydrodipicolinate + succinyl-CoA + H2O = (S)-2-succinylamino-6-oxoheptanedioate + CoA [RHEA:17325]
Step 3 of 3: succinyl-diaminopimelate desuccinylase (EC 3.5.1.18). Genes: dapE_1 (HC248_01662, A0A6H2H9B1), argE_1 (HC248_02706, A0A6H2HBX1), argE_2 (HC248_03151, A0A6H2HDB0)
  N-succinyl-(2S,6S)-2,6-diaminopimelate + H2O = (2S,6S)-2,6-diaminopimelate + succinate [RHEA:22608]

Sub-pathway: DL-2,6-diaminopimelate from LL-2,6-diaminopimelate
Step 1 of 1: diaminopimelate epimerase (EC 5.1.1.7). Genes: dapF (HC248_02833, A0A6H2HD43)
  (2S,6S)-2,6-diaminopimelate = meso-2,6-diaminopimelate [RHEA:15393]

Sub-pathway: L-lysine from DL-2,6-diaminopimelate
Step 1 of 1: diaminopimelate decarboxylase (EC 4.1.1.20). Genes: lysA (HC248_02937, A0A6H2HCW7)
  meso-2,6-diaminopimelate + H(+) = L-lysine + CO2 [RHEA:15101]

Pathway: L-lysine biosynthesis via DAP pathway (amino-acid biosynthesis) in Polaromonas vacuolata.
